luteolinidin 5-O-glucoside biosynthesis

Organism: Zea mays Ky21
Source: MaizeGDB_E2P2_Ky21 E2P2 pathway table (computationally predicted pathway/genome database)

Identifier: PWY-7252
Pathway class: Anthocyanin Biosynthesis
Linked pathways: (2S)-eriodictyol -> luteolin biosynthesis
Expected taxonomic range: Viridiplantae
Expected taxonomic range: Viridiplantae
References: PMID 11402179, 15944692, 16832053, 12667486, 20458497

Summary (from the reference record of this pathway):
Anthocyanins can be divided in two groups, the common 3-hydroxyanthocyanins which bear a hydroxyl group at the 3-position of the C-ring and the rare 3-deoxyanthocyanidins which are lacking this hydroxyl group. 3-Deoxyanthocyanidins are found mostly in mosses and ferns and have been reported in higher plants especially in the New World angiosperm families Gesneriaceae and Bignoniaceae and some members of the Poaceae such as maize, sorghum and sugarcane. In the highly developed Gesneriaceae species the 3-deoxyanthocyanidins are mostly involved in providing orange-red to scarlet flower colors which have been discussed as attractants for bird pollinators. In addition, they are known to be induced as phytoalexins in response to pathogenic attacks in apple and sorghum [PMID 12667486]. The occurrence of the 3-deoxyanthocyanidins apigeninidin and luteolinidin (this pathway) has been reported from petals of Sinningia cardinalis and silk tissue of maize. Both 3-deoxyanthocyanidins are precursors to the corresponding 5-O-glucosides, i.e. apigeninidin 5-O-glucoside (see apigeninidin 5-O-glucoside biosynthesis) and luteolinidin 5-O-glucoside (this pathway) and the polymerized phlobaphenes in maize [PMID 11402179]. The first committed step of the pathway is the reduction of the respective flavanones forming flavan 4-ols. The structures of the flavan 4-ols have been questioned and a retrodihydrochalcone structure (2,4,4',6-tetrahydroxydihydrochalcone) proposed instead. However, further research is needed to address this question in more detail. Eriodictyol is the flavanone that starts the luteolinidin 5-O-glucoside biosynthesis. The flavanone 4-reductase catalyzing this reaction has been purified and characterized from Sinningia and maize. It could be demonstrated that the enzyme had a dual activity as it also accepted dihydroflavonols, hence acted as dihydroflavonol 4-reductase (DFR)/flavanone 4-reductase (FNR). The formation of 3-deoxyanthocyanins is influenced by the activity of the flavonoid 3-hydroxylase (F3H), an enzyme involved in the formation of 3-hydroxyanthocyanins, which also competes for the available flavanones. Is the F3H inhibited, e.g in prohexadione-calcium treated Malus [PMID 12667486] or naturally absent or suppressed in certain genotypes the flavanone 4-reductase directs the substrate flow towards the 3-deoxyanthocyanin biosynthesis as no flavan-3,4-diols are available for the dihydroflavonol 4-reductase to act on. The specific anthocyanidin synthase activity which converts the flavanones (here luteoforol) to the 3-deoxyanthocyanidins, i.e. luteolinidin has been shown to be expressed in petals of Sinningia but has not yet been purified and characterized. The final step in the pathway is the formation of the 5-O-glucosides which is catalyzed by the 3-deoxyanthocyanin 5-Oglucosyltransferase. This enzyme has been identified and biochemically characterized in petals of Sinningia cardinalis and shown to be very specific for the 3-deoxyanthocyanidins luteolinidin (this pathway) and apigeninidin because it did not accept any other flavonoid substrates (flavonols, flavones, flavanones, 3-hydroxyanthocyanidins) [PMID 20458497]. It has been classified as an UGT88 enzyme, a phylogenetic clade which involves anthocyanidin 5,3-O-glycosyltransferase (see rose anthocyanin biosynthesis I (via cyanidin 5-O-β-D-glucoside)) [PMID 15944692] and chalcone 4'-O-glucosyltransferase (see aurone biosynthesis) [PMID 16832053].

Reaction steps:
1. (2S)-eriodictyol + NADPH + 2 H+ => luteoforol + NADP+ (EC 1.1.1.234; RXN-14422)
   enzyme: flavanone 4-reductase, encoded by Zm00031ab121530, Zm00031ab150680, Zm00031ab204940, Zm00031ab206920, Zm00031ab449270, Zm00031ab449280, Zm00031ab449290
2. luteoforol + dioxygen + 2-oxoglutarate + H+ => luteolinidin + succinate + CO2 + 2 H2O (EC 1.14.20.-; RXN-14423)
   no enzyme is linked to this step in the database
3. UDP-α-D-glucose + luteolinidin => luteolinidin 5-O-glucoside + UDP + 2 H+ (EC 2.4.1.-; RXN-14424)
   no enzyme is linked to this step in the database

Genes (7): Zm00031ab121530, Zm00031ab150680, Zm00031ab204940, Zm00031ab206920, Zm00031ab449270, Zm00031ab449280, Zm00031ab449290
